Glycogen biosynthesis in Nitrospira defluvii

Class: Glycan biosynthesis. Proteins placed by automatic annotation (unreviewed entries).

Member: glucose-1-phosphate adenylyltransferase (EC 2.7.7.27). Genes: glgC (NIDE1796, D8PE66)
  alpha-D-glucose 1-phosphate + ATP + H(+) = ADP-alpha-D-glucose + diphosphate [RHEA:12120]
Member: starch synthase (EC 2.4.1.21). Genes: glgA (NIDE2906, D8PH69)
  [(1->4)-alpha-D-glucosyl](n) + ADP-alpha-D-glucose = [(1->4)-alpha-D-glucosyl](n+1) + ADP + H(+) [RHEA:18189]
Other members. Genes: glgB (NIDE3464, D8PIR3)
